Pathway: Glycerolipid metabolism - Cinclus cinclus (white-throated dipper)
KEGG pathway ccic00561
Organism: Cinclus cinclus (white-throated dipper) (Eukaryotes > Animals > Birds > Passeriformes)
Derived from the reference map by orthology, which does not show that the pathway is active here.
Only part of this genome's gene assignments is listed here.
Class: Metabolism > Lipid metabolism

Triacylglycerol biosynthesis (module M00089, complete in this genome)
(1) sn-Glycerol 3-phosphate => 1-Acyl-sn-glycerol 3-phosphate. sn-Glycerol 3-phosphate + Acyl-CoA <=> 1-Acyl-sn-glycerol 3-phosphate + CoA (R00851, EC 2.3.1.15). Catalysed by glycerol-3-phosphate O-acyltransferase 1/2: GPAM (134046098), 134054621; glycerol-3-phosphate O-acyltransferase 3/4: 134044071, 134044608, GPAT4 (134054680).
(2) 1-Acyl-sn-glycerol 3-phosphate => Phosphatidate. Phosphatidate + CoA <=> 1-Acyl-sn-glycerol 3-phosphate + Acyl-CoA (R02241, EC 2.3.1.51). Catalysed by lysophosphatidate acyltransferase: AGPAT2 (134051684), 134053188, 134055816; lysocardiolipin and lysophospholipid acyltransferase: LCLAT1 (134042210); lysophospholipid acyltransferase 1/2: MBOAT2 (134041635), MBOAT1 (134047496); lysophosphatidic acid acyltransferase / lysophosphatidylinositol acyltransferase: AGPAT4 (134042083), AGPAT3 (134058107); lysophosphatidiate acyltransferase: AGPAT5 (134041656).
(3) Phosphatidate => 1,2-Diacyl-sn-glycerol. Phosphatidate + H2O <=> 1,2-Diacyl-sn-glycerol + Orthophosphate (R02239, EC 3.1.3.4). Catalysed by phospholipid phosphatase: PLPP3 (134046590), PLPP2 (134054376), PLPP1 (134056996); phosphatidate phosphatase LPIN: LPIN2 (134041449), LPIN1 (134041616), 134051217; diacylglycerol diphosphate phosphatase / phosphatidate phosphatase: PLPP4 (134046278), PLPP5 (134054770).
(4) 1,2-Diacyl-sn-glycerol => Triacylglycerol. Triacylglycerol + CoA <=> 1,2-Diacyl-sn-glycerol + Acyl-CoA (R02251, EC 2.3.1.20). Catalysed by diacylglycerol O-acyltransferase 2: 134050029, DGAT2 (134055402).

Acylglycerol degradation (module M00098, complete in this genome)
(1) Triacylglycerol => 1,2-Diacyl-sn-glycerol. Triacylglycerol + H2O <=> 1,2-Diacyl-sn-glycerol + Fatty acid (R02250, EC 3.1.1.3). Catalysed by bile salt-stimulated lipase: 134051734, 134051759; pancreatic triacylglycerol lipase: 134045924; pancreatic lipase-related protein 3: 134045893, 134045894; patatin-like phospholipase domain-containing protein 2: 134042960, PNPLA2 (134044884); hepatic triacylglycerol lipase: LIPC (134049341); endothelial lipase: LIPG (134056342).
(2) 1,2-Diacyl-sn-glycerol => 1-Acylglycerol. 1,2-Diacyl-sn-glycerol + H2O <=> 1-Acylglycerol + Fatty acid (R02687, EC 3.1.1.3). Catalysed by bile salt-stimulated lipase: 134051734, 134051759; pancreatic triacylglycerol lipase: 134045924; pancreatic lipase-related protein 3: 134045893, 134045894; patatin-like phospholipase domain-containing protein 2: 134042960, PNPLA2; hepatic triacylglycerol lipase: LIPC; endothelial lipase: LIPG.
(3) 1-Acylglycerol => Glycerol. 1-Acylglycerol + H2O <=> Glycerol + Fatty acid (R01351, EC 3.1.1.23). Catalysed by acylglycerol lipase: MGLL (134048806).

Further reactions
* Glycerol => sn-Glycerol 3-phosphate. ATP + Glycerol <=> ADP + sn-Glycerol 3-phosphate (R00847, EC 2.7.1.30). Catalysed by glycerol kinase: GK (134058086).
* 1-Acylglycerol => 1-Acyl-sn-glycerol 3-phosphate. ATP + 1-Acylglycerol <=> ADP + 1-Acyl-sn-glycerol 3-phosphate (R02757, EC 2.7.1.94). Catalysed by acylglycerol kinase: AGK (134043007).
* 1-Acylglycerol => 1,2-Diacyl-sn-glycerol. Acyl-CoA + 1-Acylglycerol <=> CoA + 1,2-Diacyl-sn-glycerol (R03755, EC 2.3.1.22). Catalysed by 2-acylglycerol O-acyltransferase 2: MOGAT2 (134055390); 2-acylglycerol O-acyltransferase 1: MOGAT1 (134047727); DGAT1/2-independent enzyme synthesizing storage lipids: 134041977, 134049388.
* 1,2-Diacyl-sn-glycerol => Phosphatidate. ATP + 1,2-Diacyl-sn-glycerol <=> ADP + Phosphatidate (R02240, EC 2.7.1.107). Catalysed by diacylglycerol kinase (ATP): DGKI (134043743), DGKZ (134045854), 134047566, DGKD (134047967), 134050167, DGKE (134052233), DGKB (134053228), DGKQ (134056927), DGKH (134057774).
* Digalactosyl-diacylglycerol => 1,2-Diacyl-3-beta-D-galactosyl-sn-glycerol. Digalactosyl-diacylglycerol + H2O <=> 1,2-Diacyl-3-beta-D-galactosyl-sn-glycerol + D-Galactose (R04470, EC 3.2.1.22). Catalysed by alpha-galactosidase: GLA (134049933).
* Triacylglycerol => Fatty acid + 1,2-Diacyl-sn-glycerol. Glycerol + Fatty acid <=> Triacylglycerol (R01350, EC 3.1.1.34). Catalysed by lipoprotein lipase: LPL (134056331).
* 1-Acylglycerol => 1,2-Diacyl-sn-glycerol. 2,3-Dehydroacyl-CoA + 1-Acylglycerol <=> CoA + 1,2-Diacyl-sn-glycerol (R03756, EC 2.3.1.22). Catalysed by 2-acylglycerol O-acyltransferase 2: MOGAT2; 2-acylglycerol O-acyltransferase 1: MOGAT1; DGAT1/2-independent enzyme synthesizing storage lipids: 134041977, 134049388.
* Glycerone => Glycerone phosphate. ATP + Glycerone <=> ADP + Glycerone phosphate (R01011, EC 2.7.1.29). Catalysed by triose/dihydroxyacetone kinase / FAD-AMP lyase (cyclizing): TKFC (134044821).
* Glycerol <=> D-Glyceraldehyde. Glycerol + NAD+ <=> D-Glyceraldehyde + NADH + H+ (R01036, EC 1.1.1.21). Catalysed by aldehyde reductase: 134043024, 134043025, 134043027, 134043763, 134043872, 134043874.
* D-Glyceraldehyde <=> D-Glycerate. D-Glyceraldehyde + NAD+ + H2O <=> D-Glycerate + NADH + H+ (R01752, EC 1.2.1.3). Catalysed by aldehyde dehydrogenase (NAD+): ALDH2 (134051139), 134052421, 134052422, ALDH16A1 (134056081); aldehyde dehydrogenase family 9 member A1: ALDH9A1 (134046691); aldehyde dehydrogenase family 7 member A1: ALDH7A1 (134056343).
* D-Glycerate => 2-Phospho-D-glycerate. D-Glycerate + ATP <=> 2-Phospho-D-glycerate + ADP (R08572, EC 2.7.1.165). Catalysed by glycerate 2-kinase: GLYCTK (134048689).
* Glycerol <=> D-Glyceraldehyde. Glycerol + NADP+ <=> D-Glyceraldehyde + NADPH + H+ (R01041, EC 1.1.1.2, 1.1.1.21). Catalysed by alcohol dehydrogenase (NADP+): AKR1A1 (134046917); aldehyde reductase: 134043024, 134043025, 134043027, 134043763, 134043872, 134043874.

Modules complete in this genome
* Acylglycerol degradation (M00098)
* Triacylglycerol biosynthesis (M00089)
